MapMan bin: Protein translocation > nucleus > nucleocytoplasmic transport > nuclear pore complex (NPC) > central subcomplex > nucleoporin (NUP35)
Species: Chlamydomonas reinhardtii
Database: MapMan bin assignment (PLAZA 5.0)
Identifier: 23.5.1.1.6.5
Parent bin: Protein translocation > nucleus > nucleocytoplasmic transport > nuclear pore complex (NPC) > central subcomplex

Genes assigned to this bin (1):
- CHLRE_12g553050v5 (uncharacterized protein)
